One subsystem of Path2Models BMID000000141028, a genome-scale metabolic model of Arthroderma benhamiae (strain ATCC MYA-4681 / CBS 112371): 4 reactions and 3 genes.
The model assigns no subsystems; reactions are grouped by the KEGG pathway of their KEGG reaction, so a group may be only a fragment of its pathway. Arrows are two-way because the pipeline did not curate directions.

reaction | equation | compartment | EC | gene rule | PMID
2,5-dioxopentanoate:NADP+ 5-oxidoreductase | H2O + NADP(+) + 2,5-dioxopentanoate <=> 2 H(+) + 2-oxoglutarate + NADPH | intracellular | 1.2.1.-, 1.2.1.26, 1.2.1.3 | ARB_01730 | -
myo-Inositol:oxygen oxidoreductase | H(+) + H2O + D-glucopyranuronate <=> myo-inositol + dioxygen | intracellular | 1.13.99.1 | ARB_03980 | -
L-Gulono-1,4-lactone lactonohydrolase | H2O + L-gulono-1,4-lactone <=> H(+) + L-gulonate | intracellular | 3.1.1.17, 3.1.1.25 | ARB_07013 | -
D-Glucuronolactone:NAD+ oxidoreductase | 3 H(+) + NADH(2-) + D-glucarate <=> D-glucurono-6,3-lactone + 2 H2O + NAD(+) | intracellular | 1.2.1.3 | ARB_01730 | -

Genes: ARB_01730, ARB_03980, ARB_07013

Subsystem: Ascorbate and aldarate metabolism